DTTP biosynthesis in Marinobacter santoriniensis NKSG1

Class: Pyrimidine metabolism. Proteins placed by automatic annotation (unreviewed entries).

Member: thymidylate synthase (EC 2.1.1.45). Genes: thyA (MSNKSG1_00241, M7CVE6)
  dUMP + (6R)-5,10-methylene-5,6,7,8-tetrahydrofolate = 7,8-dihydrofolate + dTMP [RHEA:12104]
